A KEGG organism pathway
Organism: Candidatus Planktophila dulcis (Prokaryotes > Bacteria > Actinomycetota > Planktophila)
Derived from the reference map by orthology, which does not show that the pathway is active here.

Reaction sequence 1 (genes listed for only part of it):
(1) L-Aspartate => 4-Phospho-L-aspartate. ATP + L-Aspartate <=> ADP + 4-Phospho-L-aspartate (R00480, EC 2.7.2.4). Catalysed by aspartate kinase: A1s21155_06475.
(2) 4-Phospho-L-aspartate => L-Aspartate 4-semialdehyde. L-Aspartate 4-semialdehyde + Orthophosphate + NADP+ <=> 4-Phospho-L-aspartate + NADPH + H+ (R02291, EC 1.2.1.11). Catalysed by aspartate-semialdehyde dehydrogenase: A1s21155_06470.
(3) L-Aspartate 4-semialdehyde => (2S,4S)-4-Hydroxy-2,3,4,5-tetrahydrodipicolinate. L-Aspartate 4-semialdehyde + Pyruvate <=> (2S,4S)-4-Hydroxy-2,3,4,5-tetrahydrodipicolinate + H2O (R10147, EC 4.3.3.7). Catalysed by 4-hydroxy-tetrahydrodipicolinate synthase: A1s21155_04450.
(4) (2S,4S)-4-Hydroxy-2,3,4,5-tetrahydrodipicolinate => 2,3,4,5-Tetrahydrodipicolinate. 2,3,4,5-Tetrahydrodipicolinate + NAD+ + H2O <=> (2S,4S)-4-Hydroxy-2,3,4,5-tetrahydrodipicolinate + NADH + H+ (R04198, EC 1.17.1.8). Catalysed by 4-hydroxy-tetrahydrodipicolinate reductase: A1s21155_04475. Alternatively: 2,3,4,5-Tetrahydrodipicolinate + NADP+ + H2O <=> (2S,4S)-4-Hydroxy-2,3,4,5-tetrahydrodipicolinate + NADPH + H+ (R04199, EC 1.17.1.8). Catalysed by 4-hydroxy-tetrahydrodipicolinate reductase: A1s21155_04475.
(5) 2,3,4,5-Tetrahydrodipicolinate => N-Succinyl-2-L-amino-6-oxoheptanedioate. Succinyl-CoA + 2,3,4,5-Tetrahydrodipicolinate + H2O <=> CoA + N-Succinyl-2-L-amino-6-oxoheptanedioate (R04365, EC 2.3.1.117). Catalysed by 2,3,4,5-tetrahydropyridine-2,6-dicarboxylate N-succinyltransferase: A1s21155_05180.
(6) N-Succinyl-2-L-amino-6-oxoheptanedioate <=> N-Succinyl-LL-2,6-diaminoheptanedioate. N-Succinyl-LL-2,6-diaminoheptanedioate + 2-Oxoglutarate <=> N-Succinyl-2-L-amino-6-oxoheptanedioate + L-Glutamate (R04475, EC 2.6.1.17). Catalysed by acetylornithine/N-succinyldiaminopimelate aminotransferase: A1s21155_03205.
(7) N-Succinyl-LL-2,6-diaminoheptanedioate => LL-2,6-Diaminoheptanedioate. Reaction R02734. No gene is listed for this step.
(8) LL-2,6-Diaminoheptanedioate <=> meso-2,6-Diaminoheptanedioate (R02735, EC 5.1.1.7). Catalysed by diaminopimelate epimerase: A1s21155_04235.
(9) meso-2,6-Diaminoheptanedioate => L-Lysine. meso-2,6-Diaminoheptanedioate <=> L-Lysine + CO2 (R00451, EC 4.1.1.20). Catalysed by diaminopimelate decarboxylase: A1s21155_01190.

Further reactions:
2-Oxoadipate <=> L-2-Aminoadipate. L-2-Aminoadipate + 2-Oxoglutarate <=> 2-Oxoadipate + L-Glutamate (R01939, EC 2.6.1.39). Catalysed by 2-aminoadipate transaminase: A1s21155_06995.
meso-2,6-Diaminoheptanedioate => UDP-N-acetylmuramoyl-L-alanyl-gamma-D-glutamyl-meso-2,6-diaminopimelate. ATP + UDP-N-acetylmuramoyl-L-alanyl-D-glutamate + meso-2,6-Diaminoheptanedioate <=> ADP + Orthophosphate + UDP-N-acetylmuramoyl-L-alanyl-gamma-D-glutamyl-meso-2,6-diaminopimelate (R02788, EC 6.3.2.13). Catalysed by UDP-N-acetylmuramoyl-L-alanyl-D-glutamate--2,6-diaminopimelate ligase: A1s21155_02785.
UDP-N-acetylmuramoyl-L-alanyl-gamma-D-glutamyl-meso-2,6-diaminopimelate => UDP-N-acetylmuramoyl-L-alanyl-D-glutamyl-6-carboxy-L-lysyl-D-alanyl-D-alanine. ATP + UDP-N-acetylmuramoyl-L-alanyl-gamma-D-glutamyl-meso-2,6-diaminopimelate + D-Alanyl-D-alanine <=> ADP + Orthophosphate + UDP-N-acetylmuramoyl-L-alanyl-D-glutamyl-6-carboxy-L-lysyl-D-alanyl-D-alanine (R04617, EC 6.3.2.10). Catalysed by UDP-N-acetylmuramoyl-tripeptide--D-alanyl-D-alanine ligase: A1s21155_02790.
L-Homoserine <=> L-Aspartate 4-semialdehyde. L-Homoserine + NAD+ <=> L-Aspartate 4-semialdehyde + NADH + H+ (R01773, EC 1.1.1.3). Catalysed by homoserine dehydrogenase: A1s21155_01195.
L-Homoserine <=> L-Aspartate 4-semialdehyde. L-Homoserine + NADP+ <=> L-Aspartate 4-semialdehyde + NADPH + H+ (R01775, EC 1.1.1.3). Catalysed by homoserine dehydrogenase: A1s21155_01195.

The pathway described above: Lysine biosynthesis - Candidatus Planktophila dulcis
KEGG pathway plak00300
Class: Metabolism > Amino acid metabolism
